UDP-N-acetyl-alpha-D-glucosamine biosynthesis in Zygosaccharomyces bailii CLIB 213

Class: Nucleotide-sugar biosynthesis. Proteins placed by automatic annotation (unreviewed entries).

Sub-pathway: N-acetyl-alpha-D-glucosamine 1-phosphate from alpha-D-glucosamine 6-phosphate (route I)
Step 1 of 2: glucosamine-phosphate N-acetyltransferase (EC 2.3.1.4). Genes: BN860_00232g (A0A8J2X9T3)
  D-glucosamine 6-phosphate + acetyl-CoA = N-acetyl-D-glucosamine 6-phosphate + CoA + H(+) [RHEA:10292]
Step 2 of 2: phosphoacetylglucosamine mutase (EC 5.4.2.3). Genes: BN860_00386g (A0A8J2TBM7)
  N-acetyl-alpha-D-glucosamine 1-phosphate = N-acetyl-D-glucosamine 6-phosphate [RHEA:23804]

Sub-pathway: alpha-D-glucosamine 6-phosphate from D-fructose 6-phosphate
Step 1 of 1: glutamine--fructose-6-phosphate transaminase (isomerizing) (EC 2.6.1.16). Genes: BN860_07602g (A0A8J2T693)
  D-fructose 6-phosphate + L-glutamine = D-glucosamine 6-phosphate + L-glutamate [RHEA:13237]
